Regulon: SapurV1A.1408s0040 targets (part 3 of 5)
Species: Salix purpurea
Database: PlantRegMap
Method: promoter scan with the factor's binding motif, no further support

Genes with the motif in their promoter, continued:
SapurV1A.1200s0130, SapurV1A.0130s0100, SapurV1A.1301s0040, SapurV1A.0494s0180, SapurV1A.0761s0100, SapurV1A.0362s0030, SapurV1A.0598s0010, SapurV1A.0375s0270, SapurV1A.0112s0090, SapurV1A.0166s0300, SapurV1A.0129s0130, SapurV1A.0247s0140, SapurV1A.0852s0070, SapurV1A.1875s0010, SapurV1A.0306s0250, SapurV1A.0133s0400, SapurV1A.1249s0100, SapurV1A.0164s0270, SapurV1A.2296s0030, SapurV1A.0317s0060, SapurV1A.1575s0040, SapurV1A.0236s0130, SapurV1A.1126s0010, SapurV1A.0368s0270, SapurV1A.0247s0100,
SapurV1A.0802s0170, SapurV1A.2003s0050, SapurV1A.0267s0270, SapurV1A.0125s0210, SapurV1A.0521s0110, SapurV1A.0033s0270, SapurV1A.0086s0020, SapurV1A.0788s0140, SapurV1A.0156s0150, SapurV1A.0273s0240, SapurV1A.1096s0110, SapurV1A.2159s0010, SapurV1A.0023s0460, SapurV1A.0589s0030, SapurV1A.0002s0970, SapurV1A.0688s0010, SapurV1A.0055s0300, SapurV1A.1510s0020, SapurV1A.0305s0110, SapurV1A.0052s0420, SapurV1A.2117s0020, SapurV1A.0164s0250, SapurV1A.2875s0010, SapurV1A.0040s0230, SapurV1A.0089s0340,
SapurV1A.0231s0130, SapurV1A.0189s0210, SapurV1A.0117s0490, SapurV1A.0065s0670, SapurV1A.1043s0020, SapurV1A.1212s0030, SapurV1A.0215s0330, SapurV1A.0020s0240, SapurV1A.0288s0090, SapurV1A.0237s0300, SapurV1A.0841s0170, SapurV1A.1055s0120, SapurV1A.0122s0380, SapurV1A.0699s0110, SapurV1A.1356s0060, SapurV1A.0538s0110, SapurV1A.0360s0180, SapurV1A.0002s1170, SapurV1A.0921s0030, SapurV1A.0846s0090, SapurV1A.0104s0160, SapurV1A.0007s0170, SapurV1A.1102s0060, SapurV1A.0113s0190, SapurV1A.0048s0590,
SapurV1A.0077s0320, SapurV1A.0009s0120, SapurV1A.0421s0100, SapurV1A.0029s0200, SapurV1A.0034s0730, SapurV1A.0419s0170, SapurV1A.0226s0320, SapurV1A.0141s0180, SapurV1A.0211s0010, SapurV1A.0924s0070, SapurV1A.0106s0500, SapurV1A.4018s0020, SapurV1A.1409s0020, SapurV1A.1660s0020, SapurV1A.5445s0010, SapurV1A.0364s0320, SapurV1A.0024s0630, SapurV1A.0083s0100, SapurV1A.0227s0150, SapurV1A.0001s2340, SapurV1A.1480s0060, SapurV1A.0262s0390, SapurV1A.0644s0150, SapurV1A.0018s0420, SapurV1A.0694s0060,
SapurV1A.1869s0050, SapurV1A.1288s0040, SapurV1A.0176s0220, SapurV1A.0072s0380, SapurV1A.0162s0320, SapurV1A.0927s0080, SapurV1A.0442s0160, SapurV1A.0035s0900, SapurV1A.3977s0010, SapurV1A.0001s1210, SapurV1A.2569s0030, SapurV1A.1114s0110, SapurV1A.0173s0320, SapurV1A.1222s0020, SapurV1A.0149s0540, SapurV1A.0015s1010, SapurV1A.0130s0330, SapurV1A.0148s0170, SapurV1A.0124s0320, SapurV1A.0857s0040, SapurV1A.0135s0280, SapurV1A.0107s0050, SapurV1A.1658s0020, SapurV1A.0051s0100, SapurV1A.0158s0350,
SapurV1A.0215s0200, SapurV1A.4381s0020, SapurV1A.0138s0150, SapurV1A.0404s0170, SapurV1A.0016s1240, SapurV1A.0243s0140, SapurV1A.1125s0080, SapurV1A.0052s0190, SapurV1A.0614s0050, SapurV1A.0473s0190, SapurV1A.0243s0470, SapurV1A.0255s0150, SapurV1A.0701s0190, SapurV1A.0081s0080, SapurV1A.4199s0010, SapurV1A.1638s0090, SapurV1A.1595s0030, SapurV1A.0559s0080, SapurV1A.0775s0070, SapurV1A.0494s0060, SapurV1A.0031s0450, SapurV1A.0012s0120, SapurV1A.0080s0420, SapurV1A.0971s0150, SapurV1A.1467s0040,
SapurV1A.0958s0150, SapurV1A.0053s0760, SapurV1A.0370s0030, SapurV1A.1176s0040, SapurV1A.1491s0070, SapurV1A.1625s0020, SapurV1A.0355s0030, SapurV1A.0530s0100, SapurV1A.1253s0020, SapurV1A.0857s0210, SapurV1A.2394s0010, SapurV1A.5752s0010, SapurV1A.1797s0010, SapurV1A.0898s0070, SapurV1A.0797s0010, SapurV1A.0844s0040, SapurV1A.0123s0160, SapurV1A.0549s0040, SapurV1A.0021s0590, SapurV1A.0645s0120, SapurV1A.0269s0210, SapurV1A.0699s0260, SapurV1A.0040s0370, SapurV1A.0858s0050, SapurV1A.0176s0330,
SapurV1A.0469s0170, SapurV1A.0184s0420, SapurV1A.0165s0230, SapurV1A.0280s0310, SapurV1A.0233s0200, SapurV1A.4382s0010, SapurV1A.1442s0020, SapurV1A.1541s0020, SapurV1A.0099s0070, SapurV1A.1483s0040, SapurV1A.0162s0230, SapurV1A.0119s0250, SapurV1A.0403s0240, SapurV1A.1146s0010, SapurV1A.0854s0010, SapurV1A.0098s0030, SapurV1A.0009s0060, SapurV1A.0023s0150, SapurV1A.0044s0030, SapurV1A.1318s0020, SapurV1A.2095s0030, SapurV1A.0089s0600, SapurV1A.0162s0110, SapurV1A.0246s0190, SapurV1A.1172s0080,
SapurV1A.1312s0040, SapurV1A.1132s0010, SapurV1A.0662s0040, SapurV1A.0059s0420, SapurV1A.5237s0010, SapurV1A.0218s0420, SapurV1A.0043s0400, SapurV1A.1342s0040, SapurV1A.1469s0020, SapurV1A.0175s0050, SapurV1A.0424s0170, SapurV1A.1275s0020, SapurV1A.0326s0180, SapurV1A.0615s0280, SapurV1A.0606s0090, SapurV1A.0270s0100, SapurV1A.1450s0090, SapurV1A.0656s0130, SapurV1A.0582s0100, SapurV1A.0027s0500, SapurV1A.0145s0130, SapurV1A.0001s1880, SapurV1A.0001s2270, SapurV1A.2415s0010, SapurV1A.0591s0010,
SapurV1A.2101s0040, SapurV1A.0106s0480, SapurV1A.0021s0180, SapurV1A.1616s0050, SapurV1A.0268s0270, SapurV1A.0086s0510, SapurV1A.0397s0130, SapurV1A.1534s0030, SapurV1A.0452s0150, SapurV1A.0755s0180, SapurV1A.0728s0100, SapurV1A.0327s0170, SapurV1A.1195s0060, SapurV1A.0151s0140, SapurV1A.0013s0440, SapurV1A.0171s0380, SapurV1A.0215s0440, SapurV1A.0059s0570, SapurV1A.1377s0030, SapurV1A.0466s0140, SapurV1A.0752s0140, SapurV1A.0341s0030, SapurV1A.0196s0380, SapurV1A.0025s0830, SapurV1A.0894s0180,
SapurV1A.0197s0240, SapurV1A.1428s0030, SapurV1A.0454s0040, SapurV1A.0486s0020, SapurV1A.7095s0010, SapurV1A.0542s0140, SapurV1A.0056s0130, SapurV1A.0102s0420, SapurV1A.0182s0220, SapurV1A.1355s0160, SapurV1A.0092s0350, SapurV1A.0462s0020, SapurV1A.0257s0030, SapurV1A.0686s0020, SapurV1A.0114s0360, SapurV1A.0690s0210, SapurV1A.0025s0920, SapurV1A.0865s0140, SapurV1A.0114s0190, SapurV1A.0139s0160, SapurV1A.0927s0100, SapurV1A.0105s0350, SapurV1A.0249s0180, SapurV1A.3478s0020, SapurV1A.0490s0220,
SapurV1A.0394s0180, SapurV1A.0534s0170, SapurV1A.6053s0010, SapurV1A.0089s0400, SapurV1A.0172s0360, SapurV1A.0470s0240, SapurV1A.0601s0120, SapurV1A.1164s0020, SapurV1A.0277s0260, SapurV1A.0245s0170, SapurV1A.0093s0240, SapurV1A.0134s0330, SapurV1A.1232s0090, SapurV1A.0298s0120, SapurV1A.3896s0010, SapurV1A.0587s0060, SapurV1A.0379s0310, SapurV1A.0810s0120, SapurV1A.0378s0260, SapurV1A.0595s0040, SapurV1A.0018s0280, SapurV1A.0072s0400, SapurV1A.2010s0010, SapurV1A.3520s0010, SapurV1A.0091s0120,
SapurV1A.0040s0460, SapurV1A.0929s0030, SapurV1A.0411s0170, SapurV1A.0187s0180, SapurV1A.0152s0230, SapurV1A.0031s0150, SapurV1A.0557s0110, SapurV1A.1318s0010, SapurV1A.0416s0070, SapurV1A.1134s0030, SapurV1A.0178s0010, SapurV1A.4629s0010, SapurV1A.0589s0100, SapurV1A.1167s0070, SapurV1A.0701s0130, SapurV1A.0760s0010, SapurV1A.0264s0400, SapurV1A.0545s0160, SapurV1A.1354s0030, SapurV1A.0230s0080, SapurV1A.1339s0010, SapurV1A.3270s0020, SapurV1A.0043s0140, SapurV1A.0167s0210, SapurV1A.0056s0690,
SapurV1A.0199s0160, SapurV1A.0223s0320, SapurV1A.0037s0360, SapurV1A.5606s0010, SapurV1A.2644s0010, SapurV1A.0199s0170, SapurV1A.0290s0090, SapurV1A.1300s0020, SapurV1A.1360s0110, SapurV1A.2228s0030, SapurV1A.0757s0070, SapurV1A.0194s0270, SapurV1A.3369s0020, SapurV1A.1952s0030, SapurV1A.0173s0260, SapurV1A.0501s0160, SapurV1A.0734s0080, SapurV1A.0218s0020, SapurV1A.1784s0050, SapurV1A.0149s0090, SapurV1A.1528s0020, SapurV1A.4471s0010, SapurV1A.6112s0010, SapurV1A.3596s0010, SapurV1A.0470s0290,
SapurV1A.0140s0150, SapurV1A.2554s0030, SapurV1A.0735s0040, SapurV1A.0191s0400, SapurV1A.0004s0900, SapurV1A.1159s0040, SapurV1A.0397s0240, SapurV1A.0317s0320, SapurV1A.0586s0120, SapurV1A.0714s0030, SapurV1A.0359s0190, SapurV1A.2881s0010, SapurV1A.0544s0190, SapurV1A.0153s0470, SapurV1A.2707s0010, SapurV1A.2180s0010, SapurV1A.0013s0540, SapurV1A.1491s0050, SapurV1A.0052s0290, SapurV1A.0001s2100, SapurV1A.0898s0020, SapurV1A.0543s0160, SapurV1A.3234s0010, SapurV1A.1606s0060, SapurV1A.0316s0050,
SapurV1A.0081s0260, SapurV1A.0359s0020, SapurV1A.0033s0400, SapurV1A.0125s0520, SapurV1A.0822s0110, SapurV1A.0098s0170, SapurV1A.5129s0010, SapurV1A.0923s0200, SapurV1A.5854s0010, SapurV1A.0485s0140, SapurV1A.0165s0240, SapurV1A.2154s0020, SapurV1A.0213s0070, SapurV1A.0001s0280, SapurV1A.2354s0030, SapurV1A.0377s0140, SapurV1A.0775s0040, SapurV1A.0722s0110, SapurV1A.0449s0290, SapurV1A.0115s0060, SapurV1A.0161s0300, SapurV1A.0445s0140, SapurV1A.0016s0050, SapurV1A.0077s0160, SapurV1A.1322s0030,
SapurV1A.1982s0020, SapurV1A.1229s0060, SapurV1A.0019s1110, SapurV1A.0352s0240, SapurV1A.0056s0380, SapurV1A.2213s0010, SapurV1A.0011s0320, SapurV1A.0110s0140, SapurV1A.0207s0040, SapurV1A.0216s0430, SapurV1A.0916s0110, SapurV1A.1594s0030, SapurV1A.0005s0100, SapurV1A.0039s0100, SapurV1A.0760s0100, SapurV1A.0161s0010, SapurV1A.0981s0040, SapurV1A.0825s0220, SapurV1A.0001s0340, SapurV1A.0225s0040, SapurV1A.0278s0020, SapurV1A.0364s0160, SapurV1A.0225s0110, SapurV1A.0004s1140, SapurV1A.0673s0190,
SapurV1A.0171s0450, SapurV1A.1286s0080, SapurV1A.0498s0110, SapurV1A.0924s0060, SapurV1A.0014s0140, SapurV1A.1370s0030, SapurV1A.0810s0090, SapurV1A.0765s0060, SapurV1A.0337s0020, SapurV1A.3348s0010, SapurV1A.1111s0010, SapurV1A.0081s0440, SapurV1A.0142s0070, SapurV1A.0290s0100, SapurV1A.0924s0020, SapurV1A.0149s0040, SapurV1A.0660s0200, SapurV1A.0270s0150, SapurV1A.0166s0290, SapurV1A.2538s0020, SapurV1A.1222s0010, SapurV1A.0231s0100, SapurV1A.0430s0010, SapurV1A.1292s0010, SapurV1A.0060s0520,
SapurV1A.0047s0490, SapurV1A.0166s0360, SapurV1A.0998s0050, SapurV1A.0615s0150, SapurV1A.1087s0010, SapurV1A.1851s0030, SapurV1A.0220s0030, SapurV1A.0053s0660, SapurV1A.0396s0170, SapurV1A.0076s0390, SapurV1A.0125s0510, SapurV1A.0899s0020, SapurV1A.1854s0020, SapurV1A.0592s0110, SapurV1A.0917s0120, SapurV1A.0672s0100, SapurV1A.5229s0010, SapurV1A.0630s0090, SapurV1A.0061s0530, SapurV1A.0606s0120, SapurV1A.0012s0190, SapurV1A.0493s0160, SapurV1A.0545s0070, SapurV1A.0142s0140, SapurV1A.0723s0100,
SapurV1A.0209s0270, SapurV1A.0398s0230, SapurV1A.0420s0160, SapurV1A.0311s0060, SapurV1A.0420s0220, SapurV1A.0078s0260, SapurV1A.0021s0260, SapurV1A.0575s0180, SapurV1A.0952s0060, SapurV1A.0168s0460, SapurV1A.2077s0040, SapurV1A.0646s0150, SapurV1A.0189s0020, SapurV1A.0685s0230, SapurV1A.3775s0010, SapurV1A.0027s0440, SapurV1A.0099s0130, SapurV1A.3185s0010, SapurV1A.0041s0590, SapurV1A.2756s0040, SapurV1A.0073s0500, SapurV1A.1396s0040, SapurV1A.1085s0100, SapurV1A.0028s0710, SapurV1A.0818s0100,
SapurV1A.0005s0720, SapurV1A.0036s1290, SapurV1A.0391s0110, SapurV1A.0599s0050, SapurV1A.0019s0020, SapurV1A.0210s0200, SapurV1A.1070s0010, SapurV1A.0150s0270, SapurV1A.0043s0810, SapurV1A.0740s0030, SapurV1A.3095s0020, SapurV1A.0037s0270, SapurV1A.0158s0160, SapurV1A.4358s0010, SapurV1A.0241s0210, SapurV1A.0201s0100, SapurV1A.0181s0310, SapurV1A.3738s0010, SapurV1A.0062s0360, SapurV1A.1023s0020, SapurV1A.1728s0010, SapurV1A.0070s0670, SapurV1A.0024s0890, SapurV1A.0125s0620, SapurV1A.0668s0060,
SapurV1A.0661s0120, SapurV1A.0922s0030, SapurV1A.0429s0080, SapurV1A.0274s0100, SapurV1A.0945s0010, SapurV1A.0533s0260, SapurV1A.0913s0090, SapurV1A.0094s0510, SapurV1A.0058s0610, SapurV1A.1939s0030, SapurV1A.1945s0030, SapurV1A.0144s0070, SapurV1A.1288s0050, SapurV1A.2666s0040, SapurV1A.0709s0190, SapurV1A.2223s0030, SapurV1A.1141s0050, SapurV1A.0002s0730, SapurV1A.0092s0150, SapurV1A.3052s0010, SapurV1A.0080s0340, SapurV1A.0142s0290, SapurV1A.0529s0010, SapurV1A.0016s0680, SapurV1A.1164s0010,
SapurV1A.1403s0050, SapurV1A.0414s0110, SapurV1A.0005s0840, SapurV1A.0427s0050, SapurV1A.1158s0060, SapurV1A.0151s0420, SapurV1A.0393s0130, SapurV1A.0044s0330, SapurV1A.0450s0040, SapurV1A.0013s0470, SapurV1A.0081s0160, SapurV1A.0128s0450, SapurV1A.0333s0040, SapurV1A.0253s0070, SapurV1A.0006s0050, SapurV1A.2569s0010, SapurV1A.0151s0030, SapurV1A.0100s0150, SapurV1A.2715s0030, SapurV1A.1491s0040, SapurV1A.0762s0010, SapurV1A.0137s0260, SapurV1A.1244s0060, SapurV1A.0633s0110, SapurV1A.0976s0020,
SapurV1A.5509s0010, SapurV1A.1500s0010, SapurV1A.0570s0020, SapurV1A.0006s0090, SapurV1A.0021s0870, SapurV1A.1144s0080, SapurV1A.0099s0350, SapurV1A.1355s0030, SapurV1A.0551s0050, SapurV1A.0651s0020, SapurV1A.0016s0130, SapurV1A.0266s0510, SapurV1A.0226s0070, SapurV1A.0200s0010, SapurV1A.0352s0170, SapurV1A.0742s0010, SapurV1A.2069s0040, SapurV1A.0193s0090, SapurV1A.0098s0060, SapurV1A.0239s0310, SapurV1A.1437s0040, SapurV1A.1070s0150, SapurV1A.1529s0020, SapurV1A.0012s0760, SapurV1A.0045s0110,
SapurV1A.0220s0520, SapurV1A.0369s0130, SapurV1A.0289s0120, SapurV1A.0066s0050, SapurV1A.0176s0340, SapurV1A.1557s0050, SapurV1A.0449s0040, SapurV1A.0781s0010, SapurV1A.0582s0090, SapurV1A.1329s0020, SapurV1A.0147s0490, SapurV1A.0939s0090, SapurV1A.0323s0140, SapurV1A.0135s0250, SapurV1A.0289s0260, SapurV1A.0516s0100, SapurV1A.0102s0140, SapurV1A.0261s0150, SapurV1A.0368s0040, SapurV1A.0264s0040, SapurV1A.0226s0340, SapurV1A.0694s0080, SapurV1A.0164s0090, SapurV1A.0009s0820, SapurV1A.0863s0170,
SapurV1A.0189s0060, SapurV1A.0709s0060, SapurV1A.5935s0010, SapurV1A.0836s0110, SapurV1A.0092s0330, SapurV1A.0298s0010, SapurV1A.1503s0070, SapurV1A.0862s0140, SapurV1A.0104s0170, SapurV1A.0325s0210, SapurV1A.0956s0080, SapurV1A.3641s0010, SapurV1A.0115s0460, SapurV1A.0918s0210, SapurV1A.2473s0010, SapurV1A.0729s0220, SapurV1A.0068s0400, SapurV1A.0553s0100, SapurV1A.0015s0500, SapurV1A.0346s0010, SapurV1A.0025s0580, SapurV1A.0066s0180, SapurV1A.0095s0100, SapurV1A.0478s0130, SapurV1A.0269s0230,
SapurV1A.0086s0700, SapurV1A.0019s1050, SapurV1A.0814s0040, SapurV1A.1550s0030, SapurV1A.0193s0060, SapurV1A.0260s0030, SapurV1A.1939s0050, SapurV1A.0035s0740, SapurV1A.0913s0040, SapurV1A.0263s0400, SapurV1A.0612s0150, SapurV1A.2120s0030, SapurV1A.0055s0120, SapurV1A.0033s0740, SapurV1A.0097s0220, SapurV1A.0277s0150, SapurV1A.0046s0060, SapurV1A.3248s0010, SapurV1A.2421s0040, SapurV1A.6111s0010, SapurV1A.0476s0040, SapurV1A.2554s0020, SapurV1A.0105s0130, SapurV1A.0023s0030, SapurV1A.0142s0480,
SapurV1A.0244s0140, SapurV1A.0332s0210, SapurV1A.0140s0400, SapurV1A.0090s0600, SapurV1A.0309s0150, SapurV1A.0390s0280, SapurV1A.0498s0140, SapurV1A.0256s0130, SapurV1A.0021s0320, SapurV1A.0508s0210, SapurV1A.1271s0040, SapurV1A.1554s0020, SapurV1A.0869s0080, SapurV1A.1227s0050, SapurV1A.0209s0200, SapurV1A.2005s0040, SapurV1A.0006s0340, SapurV1A.0436s0080, SapurV1A.0504s0160, SapurV1A.0051s0150, SapurV1A.0761s0070, SapurV1A.0025s0350, SapurV1A.0793s0010, SapurV1A.1032s0090, SapurV1A.0314s0140,
SapurV1A.0412s0030, SapurV1A.1134s0070, SapurV1A.0284s0110, SapurV1A.0809s0080, SapurV1A.0857s0170, SapurV1A.5300s0010, SapurV1A.0673s0180, SapurV1A.0192s0240, SapurV1A.0033s0580, SapurV1A.0468s0300, SapurV1A.1464s0110, SapurV1A.0091s0350, SapurV1A.0015s0260, SapurV1A.0172s0310, SapurV1A.0703s0120, SapurV1A.0435s0010, SapurV1A.0044s0610, SapurV1A.0679s0020, SapurV1A.2426s0020, SapurV1A.0354s0060, SapurV1A.4286s0010, SapurV1A.0484s0180, SapurV1A.2119s0030, SapurV1A.1085s0090, SapurV1A.2771s0040,
SapurV1A.0016s0170, SapurV1A.0404s0280, SapurV1A.3719s0020, SapurV1A.0447s0020, SapurV1A.1207s0110, SapurV1A.0148s0130, SapurV1A.1159s0010, SapurV1A.0088s0390, SapurV1A.1225s0040, SapurV1A.1092s0060, SapurV1A.1153s0020, SapurV1A.4140s0010, SapurV1A.0624s0070, SapurV1A.0769s0050, SapurV1A.0082s0220, SapurV1A.0050s0040, SapurV1A.2865s0010, SapurV1A.0703s0160, SapurV1A.0727s0120, SapurV1A.0009s0050, SapurV1A.4174s0020, SapurV1A.0252s0300, SapurV1A.0090s0710, SapurV1A.0937s0170, SapurV1A.0375s0100,
SapurV1A.0059s0270, SapurV1A.0920s0110, SapurV1A.0009s0750, SapurV1A.0814s0050, SapurV1A.0163s0310, SapurV1A.1016s0010, SapurV1A.0699s0050, SapurV1A.0210s0110, SapurV1A.0123s0280, SapurV1A.0362s0390, SapurV1A.0086s0420, SapurV1A.0044s0640, SapurV1A.1400s0010, SapurV1A.0089s0410, SapurV1A.0104s0190, SapurV1A.1477s0030, SapurV1A.0147s0210, SapurV1A.3695s0010, SapurV1A.0025s0660, SapurV1A.0038s0210, SapurV1A.2546s0020, SapurV1A.0167s0380, SapurV1A.0138s0190, SapurV1A.0542s0010, SapurV1A.0079s0360,
SapurV1A.0038s0420, SapurV1A.0153s0420, SapurV1A.0708s0170, SapurV1A.2526s0010, SapurV1A.1377s0010, SapurV1A.6484s0010, SapurV1A.1754s0020, SapurV1A.0038s0570, SapurV1A.3851s0020, SapurV1A.1205s0030, SapurV1A.0153s0430, SapurV1A.0796s0140, SapurV1A.0734s0110, SapurV1A.0062s0400, SapurV1A.0829s0180, SapurV1A.0489s0170, SapurV1A.1107s0120, SapurV1A.1253s0180, SapurV1A.0283s0340, SapurV1A.2497s0030, SapurV1A.0863s0120, SapurV1A.0452s0010, SapurV1A.0019s1010, SapurV1A.1151s0010, SapurV1A.0113s0210,
SapurV1A.0159s0260, SapurV1A.1271s0150, SapurV1A.1869s0010, SapurV1A.0840s0010, SapurV1A.0039s0080, SapurV1A.0175s0140, SapurV1A.0189s0150, SapurV1A.0205s0260, SapurV1A.0892s0030, SapurV1A.0469s0130, SapurV1A.1876s0030, SapurV1A.0656s0090, SapurV1A.0225s0350, SapurV1A.0251s0230, SapurV1A.0021s0020, SapurV1A.0269s0010, SapurV1A.0001s2810, SapurV1A.0403s0220, SapurV1A.1474s0060, SapurV1A.0921s0040, SapurV1A.0417s0250, SapurV1A.0006s0830, SapurV1A.0062s0290, SapurV1A.0367s0080, SapurV1A.0684s0060,
SapurV1A.1701s0030, SapurV1A.0001s0760, SapurV1A.8654s0010, SapurV1A.0177s0010, SapurV1A.0493s0120, SapurV1A.1021s0020, SapurV1A.5720s0010, SapurV1A.2888s0010, SapurV1A.1459s0050, SapurV1A.0170s0040, SapurV1A.0125s0060, SapurV1A.5743s0010, SapurV1A.0136s0240, SapurV1A.0141s0030, SapurV1A.0129s0110, SapurV1A.0027s0880, SapurV1A.1044s0210, SapurV1A.0905s0030, SapurV1A.0272s0190, SapurV1A.0699s0070, SapurV1A.0078s0050, SapurV1A.1825s0010, SapurV1A.0939s0010, SapurV1A.0495s0050, SapurV1A.1236s0020,
SapurV1A.0237s0050, SapurV1A.1775s0040, SapurV1A.0472s0180, SapurV1A.0131s0370, SapurV1A.0019s0630, SapurV1A.0283s0270, SapurV1A.0167s0120, SapurV1A.2985s0020, SapurV1A.1433s0020, SapurV1A.2654s0030, SapurV1A.4129s0010, SapurV1A.3110s0030, SapurV1A.0219s0110, SapurV1A.0270s0110, SapurV1A.0538s0020, SapurV1A.0136s0160, SapurV1A.0571s0180, SapurV1A.0004s0100, SapurV1A.0194s0170, SapurV1A.0170s0030, SapurV1A.1011s0050, SapurV1A.0115s0250, SapurV1A.0864s0040, SapurV1A.0885s0100, SapurV1A.0287s0110,
SapurV1A.0817s0100, SapurV1A.0415s0110, SapurV1A.0563s0020, SapurV1A.0022s0150, SapurV1A.1403s0070, SapurV1A.1263s0010, SapurV1A.0933s0010, SapurV1A.0297s0090, SapurV1A.2357s0020, SapurV1A.0065s0100, SapurV1A.0023s0350, SapurV1A.0052s0620, SapurV1A.0500s0220, SapurV1A.0059s0010, SapurV1A.8660s0010, SapurV1A.1304s0100, SapurV1A.0009s1140, SapurV1A.1535s0060, SapurV1A.0018s0600, SapurV1A.0565s0060, SapurV1A.1289s0040, SapurV1A.0219s0270, SapurV1A.0608s0070, SapurV1A.0534s0290, SapurV1A.0184s0360,
SapurV1A.0724s0030, SapurV1A.0344s0220, SapurV1A.1540s0060, SapurV1A.0313s0010, SapurV1A.0325s0110, SapurV1A.0643s0230, SapurV1A.2454s0030, SapurV1A.1491s0020, SapurV1A.0111s0230, SapurV1A.0283s0210, SapurV1A.0224s0060, SapurV1A.1114s0120, SapurV1A.4833s0010, SapurV1A.0482s0040, SapurV1A.0649s0130, SapurV1A.2735s0010, SapurV1A.3626s0010, SapurV1A.0034s0320, SapurV1A.3843s0010, SapurV1A.0399s0170, SapurV1A.0442s0120, SapurV1A.1505s0020, SapurV1A.0007s0380, SapurV1A.0279s0240, SapurV1A.0013s0240,
SapurV1A.0108s0280, SapurV1A.0739s0070, SapurV1A.0044s0550, SapurV1A.1218s0070, SapurV1A.0356s0110, SapurV1A.0136s0450, SapurV1A.0018s0850, SapurV1A.4499s0010, SapurV1A.0369s0380, SapurV1A.3159s0010, SapurV1A.0996s0030, SapurV1A.1005s0040, SapurV1A.0417s0120, SapurV1A.0216s0420, SapurV1A.0063s0160, SapurV1A.1828s0050, SapurV1A.0088s0360, SapurV1A.1980s0010, SapurV1A.0890s0020, SapurV1A.0009s0560, SapurV1A.0357s0020, SapurV1A.0068s0740, SapurV1A.0396s0210, SapurV1A.1523s0070, SapurV1A.0420s0060,
SapurV1A.1760s0030, SapurV1A.0094s0120, SapurV1A.0113s0310, SapurV1A.0211s0110, SapurV1A.0290s0240, SapurV1A.0035s0170, SapurV1A.0768s0150, SapurV1A.0021s0790, SapurV1A.0019s1040, SapurV1A.0489s0180, SapurV1A.1520s0030, SapurV1A.0062s0030, SapurV1A.2044s0020, SapurV1A.0079s0440, SapurV1A.0699s0290, SapurV1A.5927s0010, SapurV1A.1817s0010, SapurV1A.1328s0010, SapurV1A.1520s0040, SapurV1A.0050s0160, SapurV1A.0359s0200, SapurV1A.1363s0050, SapurV1A.0691s0200, SapurV1A.0129s0190, SapurV1A.0039s0350,
SapurV1A.0010s0900, SapurV1A.1990s0010, SapurV1A.2740s0030, SapurV1A.2758s0010, SapurV1A.0002s0740, SapurV1A.0065s0110, SapurV1A.3577s0010, SapurV1A.4536s0010, SapurV1A.0295s0390, SapurV1A.0498s0210, SapurV1A.0411s0270, SapurV1A.1837s0010, SapurV1A.3272s0010, SapurV1A.0554s0060, SapurV1A.1255s0030, SapurV1A.0372s0250, SapurV1A.1119s0020, SapurV1A.0237s0170, SapurV1A.0087s0280, SapurV1A.0345s0330, SapurV1A.0676s0050, SapurV1A.1287s0020, SapurV1A.0494s0110, SapurV1A.0065s0320, SapurV1A.1283s0030,
SapurV1A.0338s0310, SapurV1A.1105s0140, SapurV1A.0112s0060, SapurV1A.0248s0270, SapurV1A.0004s1310, SapurV1A.0182s0140, SapurV1A.0352s0070, SapurV1A.0638s0040, SapurV1A.0528s0010, SapurV1A.0036s0910, SapurV1A.0720s0120, SapurV1A.0088s0350, SapurV1A.1664s0020, SapurV1A.0089s0240, SapurV1A.0015s0300, SapurV1A.0095s0590, SapurV1A.0918s0190, SapurV1A.4300s0020, SapurV1A.3308s0010, SapurV1A.4836s0010, SapurV1A.0191s0030, SapurV1A.0050s0070, SapurV1A.0855s0050, SapurV1A.2455s0010, SapurV1A.0093s0300,
SapurV1A.0590s0060, SapurV1A.0332s0040, SapurV1A.0105s0310, SapurV1A.2108s0030, SapurV1A.0247s0170, SapurV1A.1310s0030, SapurV1A.0672s0030, SapurV1A.1470s0030, SapurV1A.1011s0060, SapurV1A.0171s0030, SapurV1A.2745s0010, SapurV1A.0365s0080, SapurV1A.0763s0020, SapurV1A.0196s0160, SapurV1A.5141s0010, SapurV1A.7296s0010, SapurV1A.0502s0230, SapurV1A.0195s0020, SapurV1A.2290s0010, SapurV1A.0110s0360, SapurV1A.1545s0070, SapurV1A.6841s0010, SapurV1A.2119s0020, SapurV1A.0324s0090, SapurV1A.1108s0020,
SapurV1A.0159s0170, SapurV1A.0931s0040, SapurV1A.0272s0170, SapurV1A.0026s0090, SapurV1A.0010s0970, SapurV1A.1089s0050, SapurV1A.1328s0030, SapurV1A.0632s0170, SapurV1A.0256s0080, SapurV1A.0205s0350, SapurV1A.0023s0990, SapurV1A.0548s0050, SapurV1A.0005s0640, SapurV1A.0709s0200, SapurV1A.0326s0150, SapurV1A.0961s0150, SapurV1A.0097s0020, SapurV1A.0431s0010, SapurV1A.0340s0190, SapurV1A.0583s0040, SapurV1A.0101s0390, SapurV1A.4114s0010, SapurV1A.0072s0310, SapurV1A.0709s0050, SapurV1A.0123s0050,
SapurV1A.0422s0220, SapurV1A.0129s0330, SapurV1A.2852s0010, SapurV1A.0520s0010, SapurV1A.0237s0520, SapurV1A.1595s0040, SapurV1A.0029s0550, SapurV1A.0054s0420, SapurV1A.0566s0120, SapurV1A.0013s0560, SapurV1A.0310s0160, SapurV1A.1875s0020, SapurV1A.0278s0090, SapurV1A.0044s0590, SapurV1A.0215s0370, SapurV1A.0015s0080, SapurV1A.0295s0090, SapurV1A.0789s0110, SapurV1A.0181s0230, SapurV1A.0099s0370, SapurV1A.0958s0080, SapurV1A.1595s0020, SapurV1A.0093s0530, SapurV1A.0167s0230, SapurV1A.0662s0060,
SapurV1A.0276s0210, SapurV1A.1158s0020, SapurV1A.0474s0040, SapurV1A.3693s0010, SapurV1A.0072s0620, SapurV1A.2385s0020, SapurV1A.0061s0520, SapurV1A.0364s0060, SapurV1A.0050s0180, SapurV1A.0726s0170, SapurV1A.0021s0270, SapurV1A.0144s0190, SapurV1A.0309s0100, SapurV1A.0550s0140, SapurV1A.0083s0040, SapurV1A.0338s0090, SapurV1A.2522s0020, SapurV1A.0353s0190, SapurV1A.0554s0080, SapurV1A.0275s0010, SapurV1A.0001s0180, SapurV1A.0034s0700, SapurV1A.0700s0040, SapurV1A.0287s0080, SapurV1A.0028s0730,
SapurV1A.0086s0600, SapurV1A.0596s0150, SapurV1A.0529s0020, SapurV1A.1209s0040, SapurV1A.0910s0100, SapurV1A.0379s0340, SapurV1A.1219s0040, SapurV1A.0007s0060, SapurV1A.3236s0010, SapurV1A.0127s0220, SapurV1A.0274s0220, SapurV1A.3047s0030, SapurV1A.2715s0010, SapurV1A.0266s0030, SapurV1A.0423s0030, SapurV1A.1914s0010, SapurV1A.0019s0300, SapurV1A.2927s0020, SapurV1A.0832s0120, SapurV1A.1160s0090, SapurV1A.0232s0080, SapurV1A.1312s0020, SapurV1A.0013s0340, SapurV1A.0030s0280, SapurV1A.1274s0040,
SapurV1A.0039s0030, SapurV1A.0008s0160, SapurV1A.4265s0010, SapurV1A.6434s0010, SapurV1A.0255s0220, SapurV1A.0849s0030, SapurV1A.0058s0250, SapurV1A.0064s0370, SapurV1A.0089s0270, SapurV1A.0124s0380, SapurV1A.0097s0090, SapurV1A.0011s0030, SapurV1A.0335s0080, SapurV1A.0337s0080, SapurV1A.0330s0020, SapurV1A.0693s0120, SapurV1A.0868s0060, SapurV1A.6246s0010, SapurV1A.1010s0020, SapurV1A.0506s0170, SapurV1A.0958s0180, SapurV1A.0020s0100, SapurV1A.3633s0010, SapurV1A.0715s0130, SapurV1A.0051s0670,
SapurV1A.0345s0180, SapurV1A.0174s0180, SapurV1A.0420s0210, SapurV1A.0500s0290, SapurV1A.1457s0050, SapurV1A.0715s0090, SapurV1A.0041s0570, SapurV1A.1034s0040, SapurV1A.0345s0300, SapurV1A.0013s0270, SapurV1A.0706s0110, SapurV1A.0003s0970, SapurV1A.0083s0010, SapurV1A.3053s0030, SapurV1A.1357s0070, SapurV1A.2300s0040, SapurV1A.1235s0050, SapurV1A.0344s0330, SapurV1A.0326s0390, SapurV1A.3314s0010, SapurV1A.0797s0130, SapurV1A.0136s0390, SapurV1A.0076s0120, SapurV1A.0039s0460, SapurV1A.2019s0010,
SapurV1A.0420s0080, SapurV1A.0516s0180, SapurV1A.0205s0410, SapurV1A.0327s0140, SapurV1A.0925s0060, SapurV1A.0286s0030, SapurV1A.0173s0100, SapurV1A.0943s0040, SapurV1A.1122s0060, SapurV1A.0463s0140, SapurV1A.0084s0180, SapurV1A.0002s1150, SapurV1A.1111s0100, SapurV1A.0128s0250, SapurV1A.0613s0060, SapurV1A.6341s0010, SapurV1A.0596s0030, SapurV1A.1942s0010, SapurV1A.1419s0040, SapurV1A.0098s0160, SapurV1A.0006s1140, SapurV1A.0047s0230, SapurV1A.3728s0010, SapurV1A.0441s0010, SapurV1A.0395s0230,
SapurV1A.1235s0060, SapurV1A.7124s0010, SapurV1A.0690s0190, SapurV1A.0364s0080, SapurV1A.1614s0030, SapurV1A.0406s0280, SapurV1A.0613s0040, SapurV1A.0166s0020, SapurV1A.0111s0250, SapurV1A.0217s0200, SapurV1A.0155s0100, SapurV1A.0013s0610, SapurV1A.0212s0190, SapurV1A.0200s0150, SapurV1A.0449s0090, SapurV1A.0399s0220, SapurV1A.0591s0100, SapurV1A.0482s0060, SapurV1A.0256s0140, SapurV1A.5118s0010, SapurV1A.5107s0020, SapurV1A.0006s1050, SapurV1A.0010s0960, SapurV1A.0199s0300, SapurV1A.0281s0280,
SapurV1A.0365s0070, SapurV1A.0387s0010, SapurV1A.0248s0200, SapurV1A.0542s0060, SapurV1A.0021s0830, SapurV1A.0001s1970, SapurV1A.0371s0390, SapurV1A.1572s0030, SapurV1A.0274s0180, SapurV1A.0707s0060, SapurV1A.0074s0370, SapurV1A.0188s0300, SapurV1A.0102s0360, SapurV1A.0649s0020, SapurV1A.1652s0010, SapurV1A.0033s0570, SapurV1A.0326s0360, SapurV1A.1631s0020, SapurV1A.1640s0030, SapurV1A.0644s0160, SapurV1A.0219s0080, SapurV1A.0004s1060, SapurV1A.0641s0140, SapurV1A.0281s0050, SapurV1A.0094s0030,
SapurV1A.0570s0050, SapurV1A.0608s0060, SapurV1A.0176s0380, SapurV1A.0189s0110, SapurV1A.0428s0050, SapurV1A.1088s0090, SapurV1A.1212s0060, SapurV1A.0254s0060, SapurV1A.6102s0010, SapurV1A.1685s0020, SapurV1A.0403s0160, SapurV1A.1112s0080, SapurV1A.0342s0090, SapurV1A.0347s0030, SapurV1A.0079s0620, SapurV1A.0278s0340, SapurV1A.0054s0130, SapurV1A.1350s0040, SapurV1A.2354s0070, SapurV1A.0181s0280, SapurV1A.0692s0020, SapurV1A.0252s0420, SapurV1A.1649s0010, SapurV1A.0035s0410, SapurV1A.0254s0140,
SapurV1A.0310s0030, SapurV1A.2843s0020, SapurV1A.1320s0030, SapurV1A.0182s0110, SapurV1A.0162s0390, SapurV1A.0039s0140, SapurV1A.0406s0060, SapurV1A.0062s0070, SapurV1A.1220s0030, SapurV1A.1326s0060, SapurV1A.0175s0110, SapurV1A.1822s0020, SapurV1A.0147s0440, SapurV1A.0144s0260, SapurV1A.6318s0010, SapurV1A.0041s0830, SapurV1A.2913s0030, SapurV1A.0033s0220, SapurV1A.0259s0190, SapurV1A.0161s0330, SapurV1A.2704s0010, SapurV1A.0024s0730, SapurV1A.0168s0300, SapurV1A.0301s0030, SapurV1A.0167s0400,
SapurV1A.1155s0080, SapurV1A.1221s0110, SapurV1A.1156s0160, SapurV1A.0216s0020, SapurV1A.0052s0380, SapurV1A.0032s0080, SapurV1A.0319s0080, SapurV1A.0053s0330, SapurV1A.0323s0130, SapurV1A.0010s1250, SapurV1A.1356s0080, SapurV1A.0514s0260, SapurV1A.1038s0040, SapurV1A.0213s0350, SapurV1A.0093s0430, SapurV1A.0014s0790, SapurV1A.3182s0010, SapurV1A.0014s1080, SapurV1A.2186s0020, SapurV1A.2729s0010, SapurV1A.0368s0110, SapurV1A.0661s0110, SapurV1A.0422s0130, SapurV1A.0250s0070, SapurV1A.0324s0050,
SapurV1A.0319s0140, SapurV1A.0006s1410, SapurV1A.0014s0880, SapurV1A.0126s0230, SapurV1A.0036s0130, SapurV1A.0025s0250, SapurV1A.0281s0260, SapurV1A.0808s0110, SapurV1A.2617s0010, SapurV1A.0261s0220, SapurV1A.0158s0050, SapurV1A.0176s0540, SapurV1A.0002s1120, SapurV1A.0141s0010, SapurV1A.2388s0010, SapurV1A.0452s0120, SapurV1A.2229s0010, SapurV1A.0477s0130, SapurV1A.0295s0280, SapurV1A.3525s0010, SapurV1A.3084s0010, SapurV1A.0433s0160, SapurV1A.0123s0210, SapurV1A.0225s0320, SapurV1A.0033s0680,
SapurV1A.0178s0100, SapurV1A.0280s0220, SapurV1A.1171s0150, SapurV1A.0010s0930, SapurV1A.0474s0190, SapurV1A.0902s0030, SapurV1A.2970s0020, SapurV1A.0067s0060, SapurV1A.1239s0010, SapurV1A.0940s0050, SapurV1A.0679s0040, SapurV1A.2128s0030, SapurV1A.0252s0200, SapurV1A.1604s0040, SapurV1A.0057s0490, SapurV1A.0829s0140, SapurV1A.0018s0300, SapurV1A.0068s0660, SapurV1A.0579s0050, SapurV1A.0266s0350, SapurV1A.0008s0100, SapurV1A.0368s0120, SapurV1A.0701s0140, SapurV1A.0474s0010, SapurV1A.4558s0010,
SapurV1A.1011s0040, SapurV1A.0668s0220, SapurV1A.0070s0490, SapurV1A.0085s0420, SapurV1A.0001s0460, SapurV1A.0273s0070, SapurV1A.0568s0050, SapurV1A.0222s0390, SapurV1A.0051s0310, SapurV1A.0706s0220, SapurV1A.0233s0350, SapurV1A.0500s0100, SapurV1A.0536s0030, SapurV1A.0006s1120, SapurV1A.0177s0130, SapurV1A.0342s0030, SapurV1A.0657s0160, SapurV1A.0120s0150, SapurV1A.0373s0120, SapurV1A.0369s0350, SapurV1A.0008s0750, SapurV1A.0031s0380, SapurV1A.0128s0420, SapurV1A.0023s0680, SapurV1A.3531s0010,
SapurV1A.2302s0020, SapurV1A.1077s0050, SapurV1A.1550s0010, SapurV1A.3399s0010, SapurV1A.0607s0130, SapurV1A.1223s0020, SapurV1A.0029s0720, SapurV1A.0232s0140, SapurV1A.0559s0280, SapurV1A.0413s0100, SapurV1A.0441s0290, SapurV1A.1106s0060, SapurV1A.0305s0130, SapurV1A.1185s0120, SapurV1A.0209s0280, SapurV1A.1256s0050, SapurV1A.0321s0080, SapurV1A.0152s0260, SapurV1A.0186s0120, SapurV1A.3488s0030, SapurV1A.0023s0280, SapurV1A.0194s0050, SapurV1A.0236s0490, SapurV1A.4479s0010, SapurV1A.0424s0210,
SapurV1A.1032s0050, SapurV1A.2063s0010, SapurV1A.0570s0010, SapurV1A.0308s0180, SapurV1A.1886s0020, SapurV1A.0061s0360, SapurV1A.0767s0070, SapurV1A.0072s0060, SapurV1A.1131s0040, SapurV1A.0352s0140, SapurV1A.1468s0020, SapurV1A.0573s0190, SapurV1A.1301s0050, SapurV1A.0086s0680, SapurV1A.0164s0120, SapurV1A.1338s0010, SapurV1A.0633s0300, SapurV1A.0543s0020, SapurV1A.0313s0140, SapurV1A.5251s0010, SapurV1A.0750s0160, SapurV1A.0204s0030, SapurV1A.0643s0060, SapurV1A.2323s0010, SapurV1A.0537s0080
